map04900 - Ostrinia furnacalis (Asian corn borer)
KEGG pathway ofu04900
Organism: Ostrinia furnacalis (Asian corn borer) (Eukaryotes > Animals > Insects > Lepidoptera)
Projected from a reference pathway through KEGG orthologs, so not all of it need apply to this organism.

Genes:
  Dhpr (114357509): dihydropteridine reductase [K00357; EC 1.5.1.34]
  ple (114361187): tyrosine 3-monooxygenase isoform X1 [K00501; EC 1.14.16.2]
  Pi3K92E (114366083): phosphatidylinositol 4,5-bisphosphate 3-kinase catalytic subunit delta isoform [K00922; EC 2.7.1.153]
  114349713: lipase 3-like [K01052; EC 3.1.1.13]
  114351874: lipase 1-like [K01052; EC 3.1.1.13]
  114352055: lipase 1-like [K01052; EC 3.1.1.13]
  114352077: lipase 1-like [K01052; EC 3.1.1.13]
  114352104: lipase 1-like [K01052; EC 3.1.1.13]
  114352105: lipase 1-like [K01052; EC 3.1.1.13]
  114352108: lipase 1-like [K01052; EC 3.1.1.13]
  114352116: lipase 1-like [K01052; EC 3.1.1.13]
  114352117: lipase 1-like [K01052; EC 3.1.1.13]
  114355929: lipase 3-like [K01052; EC 3.1.1.13]
  114355982: lipase 1-like [K01052; EC 3.1.1.13]
  114358923: lipase 1-like [K01052; EC 3.1.1.13]
  114358964: lipase 3-like [K01052; EC 3.1.1.13]
  114359148: lipase 3-like [K01052; EC 3.1.1.13]
  114359222: lipase 3-like [K01052; EC 3.1.1.13]
  114360093: lipase 1-like [K01052; EC 3.1.1.13]
  114360361: lipase 1-like [K01052; EC 3.1.1.13]
  114361831: lipase 1-like [K01052; EC 3.1.1.13]
  114365024: lipase 3-like [K01052; EC 3.1.1.13]
  114365025: lipase 3-like [K01052; EC 3.1.1.13]
  114360672: neuroendocrine convertase 1-like [K01359; EC 3.4.21.93]
  Pu (114357432): GTP cyclohydrolase 1 isoform X1 [K01495; EC 3.5.4.16]
  114354521: aromatic-L-amino-acid decarboxylase [K01593; EC 4.1.1.28, 4.1.1.105]
  114354577: 3,4-dihydroxyphenylacetaldehyde synthase-like [K01593; EC 4.1.1.28, 4.1.1.105]
  purple (114351685): 6-pyruvoyl tetrahydrobiopterin synthase [K01737; EC 4.2.3.12, 4.1.2.50]
  Pi3K21B (114365514): phosphatidylinositol 3-kinase regulatory subunit gamma [K02649]
  sgg (114350107): glycogen synthase kinase-3 beta [K03083; EC 2.7.11.26]
  114353217: heat shock protein 68-like [K03283]
  114354259: heat shock protein 68-like [K03283]
  114354725: heat shock protein 68-like [K03283]
  114356221: heat shock protein 68-like [K03283]
  114357330: heat shock protein 68-like [K03283]
  114358443: heat shock protein 68-like [K03283]
  Hsc70-4 (114359959): heat shock 70 kDa protein cognate 4 [K03283]
  114363773: heat shock protein 68-like [K03283]
  Hsp83 (114356220): heat shock protein 83 [K04079]
  114355468: dopamine D2-like receptor [K04145]
  NGR-A24 (114350886): tachykinin-like peptides receptor 99D [K04224]
  114352842: tachykinin-like peptides receptor 86C [K04224]
  114357241: tachykinin-like peptides receptor 99D [K04224]
  NGR-A33 (114365273): tachykinin-like peptides receptor 86C [K04224]
  114352213: follicle-stimulating hormone receptor-like [K04249]
  114361221: gonadotropin-releasing hormone II receptor-like [K04280]
  Dsor1 (114362094): dual specificity mitogen-activated protein kinase kinase dSOR1 [K04368; EC 2.7.12.2]
  rl (114366530): mitogen-activated protein kinase 1 [K04371; EC 2.7.11.24]
  crc (114365142): activating transcription factor of chaperone isoform X1 [K04374]
  hop (114357412): tyrosine-protein kinase hopscotch [K04447; EC 2.7.10.2]
  Jra (114364772): transcription factor AP-1 [K04448]
  Akt (114351987): RAC serine/threonine-protein kinase [K04456; EC 2.7.11.1]
  114362668: CREB-binding protein-like isoform X1 [K04498; EC 2.3.1.48]
  Med (114350064): mothers against decapentaplegic homolog 4 [K04501]
  Galphao (114363644): guanine nucleotide-binding protein G(o) subunit alpha [K04534]
  Gbeta13F (114356241): guanine nucleotide-binding protein G(I)/G(S)/G(T) subunit beta-1 [K04536]
  Gbeta5 (114363575): uncharacterized protein LOC114363575 isoform X1 [K04539]
  Ggamma30A (114365108): guanine nucleotide-binding protein subunit gamma-e [K04547]
  Dh44-R2 (114363887): diuretic hormone receptor isoform X1 [K04578]
  114360384: guanine nucleotide-binding protein G(s) subunit alpha isoform X1 [K04632]
  Galphaq (114352629): guanine nucleotide-binding protein G(q) subunit alpha isoform X1 [K04634]
  114360911: activin receptor type-1-like [K04675; EC 2.7.11.30]
  SOCS2-12 (114354779): suppressor of cytokine signaling 2-like isoform X1 [K04695]
  114362210: muscle calcium channel subunit alpha-1-like [K04851]
  114365957: muscle calcium channel subunit alpha-1-like isoform X1 [K04851]
  Ca-alpha1T (114352602): voltage-dependent T-type calcium channel subunit alpha-1G [K04854]
  slo (114352249): calcium-activated potassium channel slowpoke isoform X1 [K04936]
  114364995: transient receptor potential-gamma protein-like [K04967]
  trp (114365971): transient receptor potential protein-like [K04967]
  114355581: short transient receptor potential channel 4-like [K04968]
  114361148: gamma-aminobutyric acid receptor alpha-like [K05175]
  114352713: gamma-aminobutyric acid receptor subunit beta-like [K05181]
  rdl1 (114352725): gamma-aminobutyric acid receptor subunit beta-like isoform X1 [K05181]
  Lcch3 (114361145): gamma-aminobutyric acid receptor subunit beta-like [K05181]
  114352704: glutamate receptor 1-like [K05199]
  Nmdar1 (114366603): glutamate [NMDA] receptor subunit 1 [K05208]
  Nmdar2 (114364179): glutamate receptor ionotropic, NMDA 2B [K05210]
  114351619: uncharacterized protein LOC114351619 isoform X1 [K05213]
  Plc21C (114361260): 1-phosphatidylinositol 4,5-bisphosphate phosphodiesterase classes I and II [K05858; EC 3.1.4.11]
  norpA (114363851): 1-phosphatidylinositol 4,5-bisphosphate phosphodiesterase isoform X1 [K05858; EC 3.1.4.11]
  114364896: cyclic AMP-responsive element-binding protein 1-like [K05870]
  HDAC1 (114350008): histone deacetylase Rpd3 [K06067; EC 3.5.1.98]
  Hsl (114365414): hormone-sensitive lipase [K07188; EC 3.1.1.79]
  SREBP (114352079): sterol regulatory element-binding protein 1 [K07197]
  114352378: serine/threonine-protein kinase Tor-like [K07203; EC 2.7.11.1]
  TOR1 (114353750): serine/threonine-protein kinase Tor-like [K07203; EC 2.7.11.1]
  114351129: tubulin beta chain-like [K07375]
  114360985: tubulin beta chain-like [K07375]
  114361565: tubulin beta-4B chain [K07375]
  114361566: tubulin beta-4B chain-like [K07375]
  114361575: tubulin beta chain-like [K07375]
  114363231: tubulin beta chain-like isoform X1 [K07375]
  114363232: tubulin beta-1 chain-like isoform X1 [K07375]
  114363233: tubulin beta-1 chain [K07375]
  114363781: tubulin beta chain isoform X1 [K07375]
  114365405: Ca(2+)/calmodulin-responsive adenylate cyclase-like isoform X1 [K08041; EC 4.6.1.1]
  114363060: adenylate cyclase type 2-like [K08042; EC 4.6.1.1]
  Ac3 (114364732): adenylate cyclase type 3 [K08043; EC 4.6.1.1]
  114355374: adenylyl cyclase 78C-like [K08048; EC 4.6.1.1]
  Ac13E (114361142): adenylate cyclase type 9 [K08049; EC 4.6.1.1]
  kar (114360103): monocarboxylate transporter 10 [K08187]
  Hr38 (114354565): probable nuclear hormone receptor HR38 [K08558]
  CrebA (114350702): cyclic AMP response element-binding protein A [K09048]
  114351232: uncharacterized protein LOC114351232 isoform X1 [K09048]
  Gata-beta (114350672): transcription factor BCFI-like isoform X1 [K09183]
  114350680: GATA-binding factor A-like isoform X1 [K09183]
  114350689: transcription factor GATA-6-like isoform X1 [K09183]
  114362741: thyroid transcription factor 1-like [K09342]
  Lim3 (114354558): LIM/homeobox protein Lhx3 isoform X1 [K09374]
  114355823: forkhead box protein L2-like isoform X1 [K09405]
  cycD (114354759): G1/S-specific cyclin-D2-like [K10151]
  Stat92E (114354585): signal transducer and activator of transcription 5B isoform X1 [K11224]
  114359760: estradiol 17-beta-dehydrogenase 8-like [K13370; EC 1.1.1.62, 1.1.1.239]
  Duox (114364584): dual oxidase isoform X1 [K13411; EC 1.6.3.1, 1.11.1.-]
  114362919: activin receptor type-2A-like isoform X1 [K13596; EC 2.7.11.30]
  MED1 (114362351): mediator of RNA polymerase II transcription subunit 1 [K15144]
  MED14 (114363542): mediator of RNA polymerase II transcription subunit 14 [K15156]
  chico (114361067): insulin receptor substrate 1 [K16172]
  grn (114357651): GATA-binding factor C-like isoform X1 [K17894]
  Actbeta (114357370): inhibin beta chain-like [K22687]
  Smox (114362284): mothers against decapentaplegic homolog 3 [K23605]
